Transport, Inner Membrane in Pleomorphomonas oryzae DSM 16300 (part 1 of 2)
Subsystem of EMBL GEMs Pleomorphomonas oryzae DSM 16300, a genome-scale metabolic model of Pleomorphomonas oryzae DSM 16300. It holds 176 reactions and 143 genes.
The model file names no subsystems; reactions are grouped by the subsystem or pathway that their identifiers have in BiGG, VMH, KEGG or MetaCyc, so a group may be only a fragment of its pathway.

1. 1,4-alpha-D-glucan transport via ABC system (periplasm) (14GLUCANabcpp)
   ATP [cytosol] + H2O [cytosol] + 1,4-alpha-D-glucan [periplasm] -> 1,4-alpha-D-glucan [cytosol] + ADP [cytosol] + H+ [cytosol] + Phosphate [cytosol]

2. 2-Acyl-sn-glycero-3-phosphoethanolamine (n-C12:0) transporter via facilitated diffusion (periplasm) (2AGPE120tipp)
   2-Acyl-sn-glycero-3-phosphoethanolamine (n-C12:0) [periplasm] -> 2-Acyl-sn-glycero-3-phosphoethanolamine (n-C12:0) [cytosol]

3. 2-Acyl-sn-glycero-3-phosphoethanolamine (n-C14:0) transporter via facilitated diffusion (periplasm) (2AGPE140tipp)
   2-Acyl-sn-glycero-3-phosphoethanolamine (n-C14:0) [periplasm] -> 2-Acyl-sn-glycero-3-phosphoethanolamine (n-C14:0) [cytosol]

4. 2-Acyl-sn-glycero-3-phosphoethanolamine (n-C14:1) transporter via facilitated diffusion (periplasm) (2AGPE141tipp)
   2-Acyl-sn-glycero-3-phosphoethanolamine (n-C14:1) [periplasm] -> 2-Acyl-sn-glycero-3-phosphoethanolamine (n-C14:1) [cytosol]

5. 2-Acyl-sn-glycero-3-phosphoethanolamine (n-C16:1) transporter via facilitated diffusion (periplasm) (2AGPE161tipp)
   2-Acyl-sn-glycero-3-phosphoethanolamine (n-C16:1) [periplasm] -> 2-Acyl-sn-glycero-3-phosphoethanolamine (n-C16:1) [cytosol]

6. 2-Acyl-sn-glycero-3-phosphoethanolamine (n-C18:0) transporter via facilitated diffusion (periplasm) (2AGPE180tipp)
   2-Acyl-sn-glycero-3-phosphoethanolamine (n-C18:0) [periplasm] -> 2-Acyl-sn-glycero-3-phosphoethanolamine (n-C18:0) [cytosol]

7. 2-Acyl-sn-glycero-3-phosphoethanolamine (n-C18:1) transporter via facilitated diffusion (periplasm) (2AGPE181tipp)
   2-Acyl-sn-glycero-3-phosphoethanolamine (n-C18:1) [periplasm] -> 2-Acyl-sn-glycero-3-phosphoethanolamine (n-C18:1) [cytosol]

8. 2-Acyl-sn-glycero-3-phosphoglycerol (n-C12:0) transporter via facilitated diffusion (periplasm) (2AGPG120tipp)
   2-Acyl-sn-glycero-3-phosphoglycerol (n-C12:0) [periplasm] -> 2-Acyl-sn-glycero-3-phosphoglycerol (n-C12:0) [cytosol]

9. 2-Acyl-sn-glycero-3-phosphoglycerol (n-C14:0) transporter via facilitated diffusion (periplasm) (2AGPG140tipp)
   2-Acyl-sn-glycero-3-phosphoglycerol (n-C14:0) [periplasm] -> 2-Acyl-sn-glycero-3-phosphoglycerol (n-C14:0) [cytosol]

10. 2-Acyl-sn-glycero-3-phosphoglycerol (n-C14:1) transporter via facilitated diffusion (periplasm) (2AGPG141tipp)
   2-Acyl-sn-glycero-3-phosphoglycerol (n-C14:1) [periplasm] -> 2-Acyl-sn-glycero-3-phosphoglycerol (n-C14:1) [cytosol]

11. 2-Acyl-sn-glycero-3-phosphoglycerol (n-C16:0) transporter via facilitated diffusion (periplasm) (2AGPG160tipp)
   2-Acyl-sn-glycero-3-phosphoglycerol (n-C16:0) [periplasm] -> 2-Acyl-sn-glycero-3-phosphoglycerol (n-C16:0) [cytosol]

12. 2-Acyl-sn-glycero-3-phosphoglycerol (n-C16:1) transporter via facilitated diffusion (periplasm) (2AGPG161tipp)
   2-Acyl-sn-glycero-3-phosphoglycerol (n-C16:1) [periplasm] -> 2-Acyl-sn-glycero-3-phosphoglycerol (n-C16:1) [cytosol]

13. 2-Acyl-sn-glycero-3-phosphoglycerol (n-C18:0) transporter via facilitated diffusion (periplasm) (2AGPG180tipp)
   2-Acyl-sn-glycero-3-phosphoglycerol (n-C18:0) [periplasm] -> 2-Acyl-sn-glycero-3-phosphoglycerol (n-C18:0) [cytosol]

14. 2-Acyl-sn-glycero-3-phosphoglycerol (n-C18:1) transporter via facilitated diffusion (periplasm) (2AGPG181tipp)
   2-Acyl-sn-glycero-3-phosphoglycerol (n-C18:1) [periplasm] -> 2-Acyl-sn-glycero-3-phosphoglycerol (n-C18:1) [cytosol]

15. 2DHGLCNkt tpp (2DHGLCNkt_tpp)
   H+ [periplasm] + 2-Dehydro-D-gluconate [periplasm] -> H+ [cytosol] + 2-Dehydro-D-gluconate [cytosol]

16. D Glycerate 2 phosphate phosphate antiporter periplasm (2PGt6pp)
   Phosphate [cytosol] + D-Glycerate 2-phosphate [periplasm] -> D-Glycerate 2-phosphate [cytosol] + Phosphate [periplasm]

17. 3 Phospho D glycerate phosphate antiporter periplasm (3PGt6pp)
   Phosphate [cytosol] + 3-Phospho-D-glycerate [periplasm] -> 3-Phospho-D-glycerate [cytosol] + Phosphate [periplasm]

18. 4 hydroxyphenylacetate transport in via proton symport periplasm (4HOXPACt2pp)
   H+ [periplasm] + 4-Hydroxyphenylacetate [periplasm] -> H+ [cytosol] + 4-Hydroxyphenylacetate [cytosol]
   Genes: WP_026792069.1 or WP_051228485.1

19. 4-hydroxy-L-threonine transport (4HTHRtrpp)
   H+ [periplasm] + 4-Hydroxy-L-threonine [periplasm] <-> 4-Hydroxy-L-threonine [cytosol] + H+ [cytosol]

20. 5-Dehydro-D-gluconate transport via proton symport, reversible (periplasm) (5DGLCNt2rpp)
   5-Dehydro-D-gluconate [periplasm] + H+ [periplasm] <-> 5-Dehydro-D-gluconate [cytosol] + H+ [cytosol]

21. Cisaconitate transport periplasm (ACONCtupp)
   Cis-Aconitate [periplasm] -> Cis-Aconitate [cytosol]

22. Acetate reversible transport via proton symport (periplasm) (ACt2rpp)
   Acetate [periplasm] + H+ [periplasm] <-> Acetate [cytosol] + H+ [cytosol]
   Genes: WP_036837961.1

23. Adenosine transport in via proton symport (periplasm) (ADNt2pp)
   Adenosine [periplasm] + H+ [periplasm] <-> Adenosine [cytosol] + H+ [cytosol]

24. D-alanyl-D-alanine (DalaDala) transport via ABC system (periplasm) (ALAALAabcpp)
   ATP [cytosol] + H2O [cytosol] + D-Alanyl-D-alanine [periplasm] -> ADP [cytosol] + D-Alanyl-D-alanine [cytosol] + H+ [cytosol] + Phosphate [cytosol]
   Genes: (WP_026789855.1 and WP_026789857.1 and WP_026789859.1 and WP_036838118.1 and WP_051228259.1) or (WP_026792347.1 and WP_026792348.1 and WP_026792349.1 and WP_026792350.1 and WP_026792352.1)

25. D-allose transport via ABC system (periplasm) (ALLabcpp)
   ATP [cytosol] + H2O [cytosol] + D-Allose [periplasm] -> ADP [cytosol] + D-Allose [cytosol] + H+ [cytosol] + Phosphate [cytosol]
   Genes: WP_026792944.1 and WP_026792945.1 and WP_036840559.1

26. Arsenite transporter via sodium antiport (periplasm) (ASO3t4pp)
   Arsenite [cytosol] + Sodium [periplasm] -> Sodium [cytosol] + Arsenite [periplasm]
   Genes: WP_026793218.1

27. L-aspartate transport via ABC system (periplasm) (ASPabcpp), EC 3.6.3.21
   ATP [cytosol] + H2O [cytosol] + L-Aspartate [periplasm] -> ADP [cytosol] + L-Aspartate [cytosol] + H+ [cytosol] + Phosphate [cytosol]
   Genes: WP_026791793.1 and WP_026791794.1 and WP_026791795.1 and WP_026791796.1

28. Aspartate transport via proton symport (2 H) (periplasm) (ASPt2_2pp)
   L-Aspartate [periplasm] + 2 H+ [periplasm] -> L-Aspartate [cytosol] + 2 H+ [cytosol]
   Genes: WP_036837961.1

29. L-aspartate transport in via proton symport (periplasm) (ASPt2pp)
   L-Aspartate [periplasm] + H+ [periplasm] -> L-Aspartate [cytosol] + H+ [cytosol]
   Genes: WP_036837961.1

30. Butanesulfonate transport via ABC system (periplasm) (BUTSO3abcpp)
   ATP [cytosol] + H2O [cytosol] + Butanesulfonate [periplasm] -> ADP [cytosol] + Butanesulfonate [cytosol] + H+ [cytosol] + Phosphate [cytosol]
   Genes: WP_026789354.1 and WP_026791179.1 and WP_026791180.1

31. Butyrate transport via proton symport, reversible (periplasm) (BUTt2rpp)
   Butyrate (n-C4:0) [periplasm] + H+ [periplasm] <-> Butyrate (n-C4:0) [cytosol] + H+ [cytosol]

32. Benzoate transport in via proton symport (periplasm) (BZt1pp)
   H+ [periplasm] + Benzoate [periplasm] -> H+ [cytosol] + Benzoate [cytosol]
   Genes: WP_026790242.1 or WP_036837961.1

33. L-Cysteinylglycine (Cys-Gly) transport via ABC system (periplasm) (CGLYabcpp)
   ATP [cytosol] + H2O [cytosol] + Cys-Gly [periplasm] -> ADP [cytosol] + Cys-Gly [cytosol] + H+ [cytosol] + Phosphate [cytosol]
   Genes: WP_026792347.1 and WP_026792348.1 and WP_026792349.1 and WP_026792350.1 and WP_026792352.1

34. Choline transport via ABC system (periplasm) (CHLabcpp)
   ATP [cytosol] + H2O [cytosol] + Choline [periplasm] -> ADP [cytosol] + Choline [cytosol] + H+ [cytosol] + Phosphate [cytosol]
   Genes: WP_026792658.1 and WP_026792660.1 and WP_051228959.1 and WP_051228974.1

35. CO2 transporter via diffusion (periplasm) (CO2tpp)
   CO2 [periplasm] <-> CO2 [cytosol]
   Genes: none (spontaneous)

36. L-carnitine transport via ABC system (periplasm) (CRNabcpp)
   ATP [cytosol] + H2O [cytosol] + L-Carnitine [periplasm] -> ADP [cytosol] + L-Carnitine [cytosol] + H+ [cytosol] + Phosphate [cytosol]

37. L-carnitine outward transport (H+ antiport) (CRNt2rpp)
   L-Carnitine [periplasm] + H+ [periplasm] <-> L-Carnitine [cytosol] + H+ [cytosol]
   Genes: WP_026790222.1

38. D-carnitine transport via ABC system (periplasm) (CRNDabcpp)
   ATP [cytosol] + H2O [cytosol] + D-Carnitine [periplasm] -> ADP [cytosol] + D-Carnitine [cytosol] + H+ [cytosol] + Phosphate [cytosol]

39. D-carnitine outward transport (H+ antiport) (CRNDt2rpp)
   D-Carnitine [periplasm] + H+ [periplasm] <-> D-Carnitine [cytosol] + H+ [cytosol]
   Genes: WP_026790222.1

40. Chromate transport via ABC system (periplasm) (CRO4abcpp)
   ATP [cytosol] + H2O [cytosol] + Chromate [periplasm] -> ADP [cytosol] + H+ [cytosol] + Phosphate [cytosol] + Chromate [cytosol]
   Genes: WP_026789943.1 and WP_026789944.1 and WP_026789945.1 and WP_051228281.1

41. Cytidine transport in via proton symport (periplasm) (CYTDt2pp)
   Cytidine [periplasm] + H+ [periplasm] <-> Cytidine [cytosol] + H+ [cytosol]

42. 2-dehydro-3-deoxy-D-gluconate transport via proton symport, reversible (periplasm) (DDGLCNt2rpp)
   2-Dehydro-3-deoxy-D-gluconate [periplasm] + H+ [periplasm] <-> 2-Dehydro-3-deoxy-D-gluconate [cytosol] + H+ [cytosol]
   Genes: WP_026790108.1

43. Deoxy D ribose transport via proton symport periplasm (DRIBtpp)
   H+ [periplasm] + Deoxyribose [periplasm] <-> H+ [cytosol] + Deoxyribose [cytosol]

44. 1-deoxy-d-xyluose transport (DXYLUDtpp)
   H+ [periplasm] + 1-deoxy-D-xylulose [periplasm] -> 1-deoxy-D-xylulose [cytosol] + H+ [cytosol]

45. Ethanesulfonate transport via ABC system (periplasm) (ETHSO3abcpp)
   ATP [cytosol] + H2O [cytosol] + Ethanesulfonate [periplasm] -> ADP [cytosol] + Ethanesulfonate [cytosol] + H+ [cytosol] + Phosphate [cytosol]
   Genes: (WP_026789353.1 and WP_026789354.1 and WP_026791179.1) or (WP_026789354.1 and WP_026791179.1 and WP_026791180.1)

46. Ethanol reversible transport via diffusion (periplasm) (ETOHtrpp)
   Ethanol [periplasm] <-> Ethanol [cytosol]
   Genes: none (spontaneous)

47. Fatty-acid--CoA ligase (isobutanoate transport via vectoral Co-A coupling) (FACOAL40It2pp)
   ATP [cytosol] + CoA [cytosol] + H+ [periplasm] + Isobutyrate [periplasm] -> AMP [cytosol] + H+ [cytosol] + Diphosphate [cytosol] + Isobutyryl-CoA [cytosol]

48. Iron (II) transport via ABC system (GTP) (periplasm) (FE2Gabcpp)
   GTP [cytosol] + H2O [cytosol] + Fe2+ [periplasm] -> Fe2+ [cytosol] + GDP [cytosol] + H+ [cytosol] + Phosphate [cytosol]
   Genes: WP_026790019.1

49. Iron (III) transport via ABC system (GTP) (periplasm) (FE3Gabcpp)
   GTP [cytosol] + H2O [cytosol] + Fe3+ [periplasm] -> Fe3+ [cytosol] + GDP [cytosol] + H+ [cytosol] + Phosphate [cytosol]
   Genes: WP_026790019.1

50. Enterochelin transport2 via ABC system periplasm (FEENTER2tpp)
   ATP [cytosol] + Enterochelin [cytosol] + H2O [cytosol] -> ADP [cytosol] + H+ [cytosol] + Phosphate [cytosol] + Enterochelin [periplasm]
   Genes: WP_051228855.1

51. Formamide transport (FOAMtrpp)
   Formamide [cytosol] <-> Formamide [periplasm]

52. Fructoselysine transport via proton symport (periplasm) (FRULYSt2pp)
   Fructoselysine [periplasm] + H+ [periplasm] -> Fructoselysine [cytosol] + H+ [cytosol]

53. D-fructose transport via PEP:Pyr PTS (periplasm) (FRUptspp)
   Phosphoenolpyruvate [cytosol] + D-Fructose [periplasm] -> D-Fructose 1-phosphate [cytosol] + Pyruvate [cytosol]

54. Fumarate transport via proton symport (2 H) (periplasm) (FUMt2_2pp)
   Fumarate [periplasm] + 2 H+ [periplasm] -> Fumarate [cytosol] + 2 H+ [cytosol]
   Genes: WP_036837961.1

55. Sn-glycerol-3-phosphocholine transport via ABC system (periplasm) (G3PCabcpp)
   ATP [cytosol] + H2O [cytosol] + Sn-Glycero-3-phosphocholine [periplasm] -> ADP [cytosol] + Sn-Glycero-3-phosphocholine [cytosol] + H+ [cytosol] + Phosphate [cytosol]
   Genes: (WP_026789684.1 and WP_026790493.1 and WP_026790494.1 and WP_026790495.1) or (WP_026790493.1 and WP_026790494.1 and WP_026790495.1 and WP_026792930.1)

56. Sn-glycerol-3-phosphoethanolamine transport via ABC system (periplasm) (G3PEabcpp)
   ATP [cytosol] + H2O [cytosol] + Sn-Glycero-3-phosphoethanolamine [periplasm] -> ADP [cytosol] + Sn-Glycero-3-phosphoethanolamine [cytosol] + H+ [cytosol] + Phosphate [cytosol]
   Genes: (WP_026789684.1 and WP_026790493.1 and WP_026790494.1 and WP_026790495.1) or (WP_026790493.1 and WP_026790494.1 and WP_026790495.1 and WP_026792930.1)

57. Sn-glycerol-3-phosphoglycerol transport via ABC system (periplasm) (G3PGabcpp)
   ATP [cytosol] + H2O [cytosol] + Glycerophosphoglycerol [periplasm] -> ADP [cytosol] + Glycerophosphoglycerol [cytosol] + H+ [cytosol] + Phosphate [cytosol]
   Genes: (WP_026789684.1 and WP_026790493.1 and WP_026790494.1 and WP_026790495.1) or (WP_026790493.1 and WP_026790494.1 and WP_026790495.1 and WP_026792930.1)

58. Sn-glycerol-3-phosphoethanolamine transport via ABC system (periplasm) (G3PIabcpp)
   ATP [cytosol] + H2O [cytosol] + Sn-Glycero-3-phospho-1-inositol [periplasm] -> ADP [cytosol] + Sn-Glycero-3-phospho-1-inositol [cytosol] + H+ [cytosol] + Phosphate [cytosol]
   Genes: (WP_026789684.1 and WP_026790493.1 and WP_026790494.1 and WP_026790495.1) or (WP_026790493.1 and WP_026790494.1 and WP_026790495.1 and WP_026792930.1)

59. Sn-glycerol-3-phosphoserine transport via ABC system (periplasm) (G3PSabcpp)
   ATP [cytosol] + H2O [cytosol] + Glycerophosphoserine [periplasm] -> ADP [cytosol] + Glycerophosphoserine [cytosol] + H+ [cytosol] + Phosphate [cytosol]
   Genes: (WP_026789684.1 and WP_026790493.1 and WP_026790494.1 and WP_026790495.1) or (WP_026790493.1 and WP_026790494.1 and WP_026790495.1 and WP_026792930.1)

60. D-galactose transport via ABC system (periplasm) (GALabcpp), EC 3.6.3.17
   ATP [cytosol] + H2O [cytosol] + D-Galactose [periplasm] -> ADP [cytosol] + D-Galactose [cytosol] + H+ [cytosol] + Phosphate [cytosol]
   Genes: (WP_026789669.1 and WP_026790699.1 and WP_026791746.1) or (WP_026791746.1 and WP_026792029.1 and WP_036839439.1) or (WP_026790379.1 and WP_026790380.1 and WP_026790381.1 and WP_026790382.1) or (WP_026790379.1 and WP_026790381.1 and WP_026790382.1 and WP_026792577.1)

61. D-galacturonate transport via proton symport, reversible (periplasm) (GALURt2rpp)
   D-Galacturonate [periplasm] + H+ [periplasm] <-> D-Galacturonate [cytosol] + H+ [cytosol]

62. D-glucose transport via ABC system (periplasm) (GLCabcpp), EC 3.6.3.17
   ATP [cytosol] + H2O [cytosol] + D-Glucose [periplasm] -> ADP [cytosol] + D-Glucose [cytosol] + H+ [cytosol] + Phosphate [cytosol]
   Genes: (WP_026789669.1 and WP_026790699.1 and WP_026791746.1) or (WP_026791746.1 and WP_026792029.1 and WP_036839439.1) or (WP_026789549.1 and WP_026789550.1 and WP_026791230.1 and WP_084632647.1)

63. D-glucuronate transport via proton symport, reversible (periplasm) (GLCURt2rpp)
   D-Glucuronate [periplasm] + H+ [periplasm] <-> D-Glucuronate [cytosol] + H+ [cytosol]
   Genes: WP_026790108.1

64. L-glutamine transport via ABC system (periplasm) (GLNabcpp), EC 3.6.3.21
   ATP [cytosol] + H2O [cytosol] + L-Glutamine [periplasm] -> ADP [cytosol] + L-Glutamine [cytosol] + H+ [cytosol] + Phosphate [cytosol]
   Genes: (WP_026791999.1 and WP_084632639.1) or (WP_026789458.1 and WP_026791999.1 and WP_026792000.1) or (WP_026789458.1 and WP_026791999.1 and WP_026792001.1)

65. L-glutamate transport via ABC system (periplasm) (GLUabcpp), EC 3.6.3.21
   ATP [cytosol] + H2O [cytosol] + L-Glutamate [periplasm] -> ADP [cytosol] + L-Glutamate [cytosol] + H+ [cytosol] + Phosphate [cytosol]
   Genes: WP_026791793.1 and WP_026791794.1 and WP_026791795.1 and WP_026791796.1

66. L-glutamate transport via proton symport, reversible (periplasm) (GLUt2rpp)
   L-Glutamate [periplasm] + H+ [periplasm] <-> L-Glutamate [cytosol] + H+ [cytosol]
   Genes: WP_036837961.1

67. Glycine betaine transport via ABC system (periplasm) (GLYBabcpp)
   ATP [cytosol] + H2O [cytosol] + Glycine betaine [periplasm] -> ADP [cytosol] + Glycine betaine [cytosol] + H+ [cytosol] + Phosphate [cytosol]
   Genes: (WP_026792658.1 and WP_051228974.1) or (WP_026790037.1 and WP_026790038.1 and WP_026790039.1) or (WP_026792658.1 and WP_026792660.1 and WP_051228959.1 and WP_051228974.1)

68. Glycine betaine transport via proton symport (periplasm) (GLYBt2pp)
   Glycine betaine [periplasm] + H+ [periplasm] -> Glycine betaine [cytosol] + H+ [cytosol]
   Genes: WP_026790222.1

69. Sn-Glycerol 2-phosphate transport via ABC system (periplasm) (GLYC2Pabcpp)
   ATP [cytosol] + H2O [cytosol] + Glycerol 2-phosphate [periplasm] -> ADP [cytosol] + Glycerol 2-phosphate [cytosol] + H+ [cytosol] + Phosphate [cytosol]
   Genes: (WP_026789684.1 and WP_026790493.1 and WP_026790494.1 and WP_026790495.1) or (WP_026790493.1 and WP_026790494.1 and WP_026790495.1 and WP_026792930.1)

70. Sn-Glycerol 3-phosphate transport via ABC system (periplasm) (GLYC3Pabcpp), EC 3.6.3.20
   ATP [cytosol] + H2O [cytosol] + Glycerol 3-phosphate [periplasm] -> ADP [cytosol] + Glycerol 3-phosphate [cytosol] + H+ [cytosol] + Phosphate [cytosol]
   Genes: (WP_026789684.1 and WP_026790493.1 and WP_026790494.1 and WP_026790495.1) or (WP_026790493.1 and WP_026790494.1 and WP_026790495.1 and WP_026792930.1)

71. Glycerol-3-phosphate : phosphate antiporter (periplasm) (GLYC3Pt6pp)
   Phosphate [cytosol] + Glycerol 3-phosphate [periplasm] -> Glycerol 3-phosphate [cytosol] + Phosphate [periplasm]
   Genes: WP_036839462.1

72. Glycerol transport via channel (periplasm) (GLYCtpp)
   Glycerol [cytosol] <-> Glycerol [periplasm]
   Genes: none (spontaneous)

73. Guanine transport via diffusion (periplasm) (GUAtpp)
   Guanine [periplasm] <-> Guanine [cytosol]

74. L-gulonate transport (GULNLtpp)
   H+ [periplasm] + L-gulonate [periplasm] <-> H+ [cytosol] + L-gulonate [cytosol]

75. H2O transport via diffusion (periplasm) (H2Otpp)
   H2O [periplasm] <-> H2O [cytosol]
   Genes: WP_026792716.1 (can also be spontaneous)

76. Hydrogen transport diffusion (periplasm) (H2tpp)
   H2 [periplasm] <-> H2 [cytosol]
   Genes: none (spontaneous)

77. Hexanoate transport via proton symport, reversible (periplasm) (HEXt2rpp)
   H+ [periplasm] + Hexanoate (n-C6:0) [periplasm] <-> H+ [cytosol] + Hexanoate (n-C6:0) [cytosol]

78. L-histidine transport via ABC system (periplasm) (HISabcpp), EC 3.6.3.21
   ATP [cytosol] + H2O [cytosol] + L-Histidine [periplasm] -> ADP [cytosol] + H+ [cytosol] + L-Histidine [cytosol] + Phosphate [cytosol]
   Genes: (WP_026791999.1 and WP_084632639.1) or (WP_026791793.1 and WP_026791794.1 and WP_026791795.1 and WP_026791796.1)

79. L-histidine reversible transport via proton symport (periplasm) (HISt2rpp)
   H+ [periplasm] + L-Histidine [periplasm] <-> H+ [cytosol] + L-Histidine [cytosol]
   Genes: WP_026791825.1

80. Hypoxanthine transport (periplasm) (HYXNtpp)
   Hypoxanthine [periplasm] <-> Hypoxanthine [cytosol]

81. ICITt kt (ICITt_kt)
   H+ [periplasm] + Isocitrate [periplasm] <-> H+ [cytosol] + Isocitrate [cytosol]

82. L-isoleucine transport via ABC system (periplasm) (ILEabcpp)
   ATP [cytosol] + H2O [cytosol] + L-Isoleucine [periplasm] -> ADP [cytosol] + H+ [cytosol] + L-Isoleucine [cytosol] + Phosphate [cytosol]
   Genes: (WP_026791793.1 and WP_026791794.1 and WP_026791795.1 and WP_026791796.1) or (WP_026791161.1 and WP_026792444.1 and WP_026792445.1 and WP_026792446.1 and WP_026792450.1)

83. Indole transport via proton symport, irreversible (periplasm) (INDOLEt2pp)
   H+ [cytosol] + Indole [cytosol] -> H+ [periplasm] + Indole [periplasm]
   Genes: WP_051228593.1 or (WP_026791411.1 and WP_051228593.1) or (WP_026791411.1 and WP_084632654.1) or (WP_026791411.1 and WP_036837753.1 and WP_051228593.1)

84. Isethionate transport via ABC system (periplasm) (ISETACabcpp)
   ATP [cytosol] + H2O [cytosol] + Isethionic acid [periplasm] -> ADP [cytosol] + H+ [cytosol] + Isethionic acid [cytosol] + Phosphate [cytosol]
   Genes: (WP_026789353.1 and WP_026789354.1 and WP_026791179.1) or (WP_026789354.1 and WP_026791179.1 and WP_026791180.1)

85. KDO(2)-lipid IV A transport via ABC system (periplasm) (K2L4Aabcpp)
   ATP [cytosol] + H2O [cytosol] + KDO(2)-lipid IV(A) [cytosol] -> ADP [cytosol] + H+ [cytosol] + Phosphate [cytosol] + KDO(2)-lipid IV(A) [periplasm]
   Genes: WP_026789834.1 or WP_084633229.1

86. Lactose transport via proton aniport (periplasm) (LCTSt3ipp)
   Lactose [cytosol] + H+ [periplasm] -> H+ [cytosol] + Lactose [periplasm]
   Genes: WP_051228109.1

87. L-leucine transport via ABC system (periplasm) (LEUabcpp)
   ATP [cytosol] + H2O [cytosol] + L-Leucine [periplasm] -> ADP [cytosol] + H+ [cytosol] + L-Leucine [cytosol] + Phosphate [cytosol]
   Genes: (WP_026791161.1 and WP_026792444.1 and WP_026792445.1 and WP_026792446.1) or (WP_026791793.1 and WP_026791794.1 and WP_026791795.1 and WP_026791796.1) or (WP_026791161.1 and WP_026792444.1 and WP_026792445.1 and WP_026792446.1 and WP_026792450.1)

88. L-Lyxose transport via proton symport (periplasm) (LYXt2pp)
   H+ [periplasm] + L-Lyxose [periplasm] -> H+ [cytosol] + L-Lyxose [cytosol]

89. Malate transport via proton symport (2 H) (periplasm) (MALt2_2pp)
   2 H+ [periplasm] + L-Malate [periplasm] -> 2 H+ [cytosol] + L-Malate [cytosol]
   Genes: WP_036837961.1

90. Melibiose transport in via antiport (periplasm) (MELIBt3ipp)
   Melibiose [cytosol] + H+ [periplasm] -> H+ [cytosol] + Melibiose [periplasm]
   Genes: WP_051228109.1

91. Methanol reversible transport via diffusion (periplasm) (MEOHtrpp)
   Methanol [periplasm] <-> Methanol [cytosol]
   Genes: none (spontaneous)

92. L-methionine transport via ABC system (periplasm) (METabcpp)
   ATP [cytosol] + H2O [cytosol] + L-Methionine [periplasm] -> ADP [cytosol] + H+ [cytosol] + L-Methionine [cytosol] + Phosphate [cytosol]
   Genes: (WP_026789617.1 and WP_084632655.1) or (WP_026789615.1 and WP_026789617.1 and WP_084632655.1) or (WP_026791793.1 and WP_026791794.1 and WP_026791795.1 and WP_026791796.1)

93. Manganese (Mn+2) transport in via proton symport (periplasm) (MNt2pp)
   H+ [periplasm] + Mn2+ [periplasm] -> H+ [cytosol] + Mn2+ [cytosol]
   Genes: WP_051228949.1

94. Methanesulfonate transport via ABC system (periplasm) (MSO3abcpp)
   ATP [cytosol] + H2O [cytosol] + Methanesulfonate [periplasm] -> ADP [cytosol] + H+ [cytosol] + Methanesulfonate [cytosol] + Phosphate [cytosol]
   Genes: (WP_026789353.1 and WP_026789354.1 and WP_026791179.1) or (WP_026789354.1 and WP_026791179.1 and WP_026791180.1)

95. Nitrate transport via ABC system (periplasm) (NO3abcpp), EC 3.6.3.26
   ATP [cytosol] + H2O [cytosol] + Nitrate [periplasm] -> ADP [cytosol] + H+ [cytosol] + Nitrate [cytosol] + Phosphate [cytosol]
   Genes: WP_026792544.1 and WP_036840143.1